One subsystem of EMBL GEMs Streptomyces griseoruber NRRL B 1818, a genome-scale metabolic model of Streptomyces griseoruber NRRL B 1818: 11 reactions and 8 genes.
The model file names no subsystems; reactions are grouped by the subsystem or pathway that their identifiers have in BiGG, VMH, KEGG or MetaCyc, so a group may be only a fragment of its pathway.

reaction | equation | compartment | EC | gene rule | PMID
D alanyl aminopeptidase | D-Alanyl-D-alanine + H2O => 2 D-Alanine | extracellular space | 3.4.13.22 | WP_055635132.1 | -
Dihydroxy acid dehydratase  2 3 dihydroxy 3 methylpentanoate | (R)-2,3-Dihydroxy-3-methylpentanoate => H2O + R 2 Oxo 3 methylpentanoate | cytosol | - | WP_055636564.1 | -
Isoleucine dehydrogenase | H2O + L-Isoleucine + Nicotinamide adenine dinucleotide <=> H+ + Nicotinamide adenine dinucleotide - reduced + Ammonium + R 2 Oxo 3 methylpentanoate | cytosol | 1.4.1.20, 1.4.1.9 | WP_055631814.1 | -
Gamma glutamyltransferase | Reduced glutathione + H2O <=> Cys-Gly + L-Glutamate | extracellular space | 3.4.19, 3.4.19.13 | WP_055634568.1 | -
Imidazolonepropionase | H2O + 4-Imidazolone-5-propanoate => N-Formimidoyl-L-glutamate | cytosol | 3.5.2, 3.5.2.7 | WP_055638690.1 | -
Ornithine carbamoyltransferase | Carbamoyl phosphate + L Ornithine <=> L-Citrulline + H+ + Phosphate | cytosol | 2.1.3.3 | - | -
Sulfinoalanine decarboxylase | L-Cysteate => CO2 + Taurine | cytosol | 4.1.1.15, 4.1.1.29 | - | -
O succinylhomoserine lyase  methanethiol | O-Succinyl-L-homoserine + Methanethiol => H+ + L-Methionine + Succinate | cytosol | 4.2.99.9 | - | -
Tryptophanase  L cysteine | L-Cysteine + H2O => H+ + Hydrogen sulfide + Ammonium + Pyruvate | cytosol | 4.4.1.1, 4.4.1.28, 4.4.1.8 | WP_055637023.1 | -
Histidinol phosphate transaminase | L-Glutamate + 3-(Imidazol-4-yl)-2-oxopropyl phosphate => 2-Oxoglutarate + H+ + L-Histidinol phosphate | cytosol | 2.6.1.9 | WP_055638055.1 | -
Ornithine transaminase | 2-Oxoglutarate + L Ornithine => L-Glutamate + L-Glutamate 5-semialdehyde | cytosol | 2.6.1.13 | WP_055637310.1 | -

Genes: WP_055635132.1, WP_055636564.1, WP_055634568.1, WP_055638055.1, WP_055631814.1, WP_055638690.1, WP_055637310.1, WP_055637023.1

Subsystem: Amino acids and related molecules